Organism: Dickeya fangzhongdai. Proteins placed by automatic annotation (unreviewed entries).

Sub-pathway: succinate from succinyl-CoA (ligase route)
Step 1 of 1: succinate--CoA ligase (ADP-forming) (EC 6.2.1.5); succinate--CoA ligase (GDP-forming) (EC 6.2.1.4). Genes: sucC (CVE23_06880, A0A2K8QJP8), sucD (CVE23_06885, A0A2K8QLW5)
  succinate + ATP + CoA = succinyl-CoA + ADP + phosphate [RHEA:17661]
  GTP + succinate + CoA = succinyl-CoA + GDP + phosphate [RHEA:22120]

Sub-pathway: fumarate from succinate (eukaryal route)
Step 1 of 1: succinate dehydrogenase (EC 1.3.5.1). Genes: CVE23_06860 (A0A2K8QKY1)
  a quinone + succinate = fumarate + a quinol [RHEA:40523]

Sub-pathway: (S)-malate from fumarate
Step 1 of 1: fumarate hydratase (EC 4.2.1.2). Genes: fumC (CVE23_11190, A0A2K8QP40)
  (S)-malate = fumarate + H2O [RHEA:12460]

Sub-pathway: oxaloacetate from (S)-malate (quinone route)
Step 1 of 1: malate dehydrogenase (quinone) (EC 1.1.5.4). Genes: mqo (CVE23_15035, A0A2K8QQ78)
  (S)-malate + a quinone = a quinol + oxaloacetate [RHEA:46012]

Sub-pathway: isocitrate from oxaloacetate
Step 1 of 2: citrate synthase (unknown stereospecificity) (EC 2.3.3.16); citrate (Si)-synthase (EC 2.3.3.1). Genes: gltA (CVE23_06845, A0A2K8QJY6)
  oxaloacetate + acetyl-CoA + H2O = citrate + CoA + H(+) [RHEA:16845]
Step 2 of 2: aconitate hydratase (EC 4.2.1.3); 2-methylisocitrate dehydratase (EC 4.2.1.99). Genes: acnA (CVE23_13215, A0A2K8QN78), acnB (CVE23_15435, A0A2K8QP33), acnB (CVE23_18700, A0A2K8QST3)
  citrate = D-threo-isocitrate [RHEA:10336]
  (2S,3R)-3-hydroxybutane-1,2,3-tricarboxylate = 2-methyl-cis-aconitate + H2O [RHEA:17941]

Not placed at a step:
Other members. Genes: sdhD (CVE23_06855, A0A2K8QJR5)

Pathway: tricarboxylic acid cycle (carbohydrate metabolism) in Dickeya fangzhongdai.
